Thiamine metabolism in Yarrowia lipolytica CLIB122
Subsystem of eciYali (ecModels, model), a genome-scale metabolic model of Yarrowia lipolytica CLIB122. It holds 14 reactions and 7 genes.

- H2O + FMN => phosphate + riboflavin in the extracellular. acid phosphatase (secreted) (EC 3.1.3.2), encoded by YALI0C06930g. Reaction curated in iYali4.0
- 2 H2O + TDP => H+ + 2 phosphate + thiamine in the extracellular. thiamin diphosphatase (EC 3.1.3.2), encoded by YALI0C06930g. Reaction curated in iYali4.0
- H2O + TMP => phosphate + thiamine in the extracellular. thiamin phosphatase (EC 3.1.3.2), encoded by YALI0C06930g. Reaction curated in iYali4.0
- AMP + ATP + 5.5556e-06 prot_Q6CG57 => 2 ADP in the cytoplasm. adenylate kinase (No1), encoded by YALI0B00704g.
- AMP [mitochondrion] + ATP [mitochondrion] + 5.5556e-06 prot_Q6C0A1 [cytoplasm] => 2 ADP [mitochondrion]. adenylate kinase (No1), encoded by YALI0F26521g.
- AMP [mitochondrion] + GTP [mitochondrion] + 5.5556e-06 prot_Q6C0A1 [cytoplasm] => ADP [mitochondrion] + GDP [mitochondrion]. adenylate kinase (GTP) (No1), encoded by YALI0F26521g.
- 7,8-dihydroneopterin 3'-triphosphate + 3 H2O + 1.2346e-07 prot_Q6C1F6 => 7,8-dihydroneopterin + 2 H+ + 3 phosphate in the cytoplasm. alkaline phosphatase (dihydroneopterin) (No1), encoded by YALI0F16709g.
- 5-(2-hydroxyethyl)-4-methylthiazole + ATP + 6.6908e-05 prot_Q6CBT9 => 4-methyl-5-(2-phosphonooxyethyl)thiazole + ADP + H+ in the cytoplasm. hydroxyethylthiazole kinase (No1), encoded by YALI0C15554g.
- 4-amino-2-methyl-5-diphosphomethylpyrimidine + 4-methyl-5-(2-phosphonooxyethyl)thiazole + H+ + 6.6908e-05 prot_Q6CBT9 => diphosphate + TMP in the cytoplasm. thiamine-phosphate diphosphorylase (No1), encoded by YALI0C15554g.
- 4-amino-5-hydroxymethyl-2-methylpyrimidine + ATP + 0.00064599 prot_Q6C731 => 4-amino-2-methyl-5-phosphomethylpyrimidine + ADP + H+ in the cytoplasm. hydroxymethylpyrimidine kinase (ATP) (No1), encoded by YALI0E04224g.
- 4-amino-2-methyl-5-phosphomethylpyrimidine + ATP + 0.00064599 prot_Q6C731 => 4-amino-2-methyl-5-diphosphomethylpyrimidine + ADP in the cytoplasm. phosphomethylpyrimidine kinase (No1), encoded by YALI0E04224g.
- ATP + thiamine + 0.0040258 prot_Q6C536 => AMP + H+ + TDP in the cytoplasm. thiamine diphosphokinase (No1), encoded by YALI0E21351g.
- ATP + TDP + 0.0040258 prot_Q6C536 => ADP + TTP in the cytoplasm. thiamine-diphosphate kinase (No1), encoded by YALI0E21351g.
- ADP [mitochondrion] + GDP [mitochondrion] + 3.5476e-07 prot_Q6C0A1 [cytoplasm] => AMP [mitochondrion] + GTP [mitochondrion]. adenylate kinase (GTP) (reversible) (No1), encoded by YALI0F26521g.